Organism: Pleomorphomonas diazotrophica. Proteins placed by automatic annotation (unreviewed entries).

Sub-pathway: alpha-ribazole from 5,6-dimethylbenzimidazole
Step 1 of 2: nicotinate-nucleotide--dimethylbenzimidazole phosphoribosyltransferase (EC 2.4.2.21). Genes: cobT (CXZ10_04420, A0A1I4QJQ5)
  5,6-dimethylbenzimidazole + nicotinate beta-D-ribonucleotide = alpha-ribazole 5'-phosphate + nicotinate + H(+) [RHEA:11196]

Pathway: alpha-ribazole biosynthesis (nucleoside biosynthesis) in Pleomorphomonas diazotrophica.
